Organism: Plasmodium vivax. Proteins placed by automatic annotation (unreviewed entries).

Sub-pathway: 5,6,7,8-tetrahydrofolate from 7,8-dihydrofolate
Step 1 of 1: thymidylate synthase (EC 2.1.1.45). Genes: dfhr (A8D9E6), B2BY14, B2BY15, B2BY16, B2BY17, B2BY18, B2BY20, B2BY21, B2BY22, B2BY23, B2BY25, B2BY26, C7AC68, C7AC70, C7AC74, C7AC75, C7AC77, DHFR (D3KYU9), dhfr (D3X756), O77455, Q8I9L4, Q8I9L5, Q8I9L7, Q8I9L8, Q8I9L9, Q8I9M0, Q9TVN4, Q9TVP1, Q9U0E8, Q9U0F0, Q9U0F1, Q9U0F2, Q9U0F3, Q9U0F4, Q9U0F5, A0A1W6LZU1
  dUMP + (6R)-5,10-methylene-5,6,7,8-tetrahydrofolate = 7,8-dihydrofolate + dTMP [RHEA:12104]
Step 1 of 1: dihydrofolate reductase (EC 1.5.1.3); thymidylate synthase (EC 2.1.1.45). Genes: DHFR-TS (Q19N40)
  (6S)-5,6,7,8-tetrahydrofolate + NADP(+) = 7,8-dihydrofolate + NADPH + H(+) [RHEA:15009]
  dUMP + (6R)-5,10-methylene-5,6,7,8-tetrahydrofolate = 7,8-dihydrofolate + dTMP [RHEA:12104]

Not placed at a step:
Other members. Genes: Q6Y3G8

Pathway: tetrahydrofolate biosynthesis (cofactor biosynthesis) in Plasmodium vivax.
